Pathway: alpha-Linolenic acid metabolism - Bufo bufo (common toad)
KEGG pathway bbuf00592
Organism: Bufo bufo (common toad) (Eukaryotes > Animals > Amphibians > Anura)
The steps and any description are KEGG's general ones. This genome's genes are matched to them by orthology.
Class: Metabolism > Lipid metabolism

Reactions
* OPC8-CoA => trans-2-Enoyl-OPC8-CoA. OPC8-CoA + FAD <=> trans-2-Enoyl-OPC8-CoA + FADH2 (R07888, EC 1.3.3.6). Catalysed by acyl-CoA oxidase: ACOX3 (120990384), ACOX1 (121005930).
* 3-Oxo-OPC8-CoA => OPC6-CoA. OPC6-CoA + Acetyl-CoA <=> CoA + 3-Oxo-OPC8-CoA (R07891, EC 2.3.1.16). Catalysed by acetyl-CoA acyltransferase 1: ACAA1 (121002331).
* OPC6-CoA => trans-2-Enoyl-OPC6-CoA. OPC6-CoA + FAD <=> trans-2-Enoyl-OPC6-CoA + FADH2 (R07892, EC 1.3.3.6). Catalysed by acyl-CoA oxidase: ACOX3, ACOX1.
* 3-Oxo-OPC6-CoA => OPC4-CoA. OPC4-CoA + Acetyl-CoA <=> CoA + 3-Oxo-OPC6-CoA (R07895, EC 2.3.1.16). Catalysed by acetyl-CoA acyltransferase 1: ACAA1.
* OPC4-CoA => trans-2-Enoyl-OPC4-CoA. OPC4-CoA + FAD <=> trans-2-Enoyl-OPC4-CoA + FADH2 (R07896, EC 1.3.3.6). Catalysed by acyl-CoA oxidase: ACOX3, ACOX1.
* 3-Oxo-OPC4-CoA => (+)-7-Isojasmonic acid CoA. (+)-7-Isojasmonic acid CoA + Acetyl-CoA <=> CoA + 3-Oxo-OPC4-CoA (R07899, EC 2.3.1.16). Catalysed by acetyl-CoA acyltransferase 1: ACAA1.
* (9Z,12Z,15Z)-Octadecatrienoic acid => Stearidonic acid. (9Z,12Z,15Z)-Octadecatrienoic acid + Reduced acceptor + Oxygen <=> Stearidonic acid + Acceptor + 2 H2O (R07861, EC 1.14.19.-). Catalysed by acyl-CoA 6-desaturase (Delta-6 desaturase): FADS2 (120981189).
* Phosphatidylcholine => (9Z,12Z,15Z)-Octadecatrienoic acid. Phosphatidylcholine + H2O <=> 1-Acyl-sn-glycero-3-phosphocholine + (9Z,12Z,15Z)-Octadecatrienoic acid (R07859, EC 3.1.1.4). Catalysed by secretory phospholipase A2: 120980254, PLA2G12A (120989916), PLA2G1B (120991432), PROCA1 (120993640), 120997586, PLA2G12B (121006096), PLA2G10 (121008428), 121008754; phospholipase B1, membrane-associated: PLB1 (120999365); cytosolic phospholipase A2: PLA2G4A (120978878), PLA2G4F (120981424), PLA2G4B (120982530), 120982536, PLA2G4C (120988952); calcium-independent phospholipase A2: PLA2G6 (120978614); HRAS-like suppressor 3: 120980974.
* Phosphatidylcholine => (9Z,12Z,15Z)-Octadecatrienoic acid. Phosphatidylcholine + H2O <=> 2-Acyl-sn-glycero-3-phosphocholine + (9Z,12Z,15Z)-Octadecatrienoic acid (R07860, EC 3.1.1.32). Catalysed by HRAS-like suppressor 3: 120980974.
